Methionine Metabolism in Croceicoccus mobilis Ery22
Subsystem of EMBL GEMs Croceicoccus mobilis Ery22, a genome-scale metabolic model of Croceicoccus mobilis Ery22. It holds 15 reactions and 13 genes.
The model file names no subsystems; reactions are grouped by the subsystem or pathway that their identifiers have in BiGG, VMH, KEGG or MetaCyc, so a group may be only a fragment of its pathway.

1. Adenosylhomocysteinase (AHCi), EC 3.3.1.1
   S-Adenosyl-L-homocysteine + H2O <=> Adenosine + L-Homocysteine  (cytosol)
   Genes: WP_066769141.1

2. Methionine synthase (METS), EC 2.1.1.13
   5-Methyltetrahydrofolate + L-Homocysteine => H+ + L-Methionine + 5,6,7,8-Tetrahydrofolate  (cytosol)
   Genes: WP_066774431.1

3. Methionine adenosyltransferase (METAT), EC 2.5.1.6
   ATP + H2O + L-Methionine => S-Adenosyl-L-methionine + Phosphate + Diphosphate  (cytosol)
   Genes: WP_066774371.1

4. Methionine oxidation (spontaneous) (METOX1s)
   Hydrogen peroxide + L-Methionine => H2O + L-Methionine Sulfoxide  (cytosol)
   Genes: none (spontaneous)

5. L-methionine-S-oxide reductase (METSOXR1), EC 1.8.4.14
   L-Methionine Sulfoxide + Reduced thioredoxin => H2O + L-Methionine + Oxidized thioredoxin  (cytosol)
   Genes: WP_066772802.1 or WP_082922312.1 or (WP_066768564.1 and WP_066772802.1)

6. Methionine oxidation 2 (spontaneous) (METOX2s)
   Hydrogen peroxide + L-Methionine => H2O + L-methionine-R-sulfoxide  (cytosol)
   Genes: none (spontaneous)

7. L-methionine-R-sulfoxide reductase (METSOXR2), EC 1.8.4.14
   L-methionine-R-sulfoxide + Reduced thioredoxin => H2O + L-Methionine + Oxidized thioredoxin  (cytosol)
   Genes: WP_066773704.1 or WP_082922312.1 or (WP_066768564.1 and WP_066773752.1)

8. METS (METS_1), EC 2.1.1.13
   5-Methyltetrahydrofolate + L-Homocysteine => L-Methionine + 5,6,7,8-Tetrahydrofolate  (cytosol)
   Genes: WP_066774431.1

9. S-adenosylhomocysteine nucleosidase (AHCYSNS), EC 3.2.2.9
   S-Adenosyl-L-homocysteine + H2O => Adenine + S-Ribosyl-L-homocysteine  (cytosol)
   Genes: WP_082922375.1

10. Homoserine O trans acetylase (HSERTA), EC 2.3.1.31
   Acetyl-CoA + L-Homoserine <=> CoA + O Acetyl L homoserine  (cytosol)
   Genes: WP_066774476.1 or WP_066776850.1 or (WP_066774472.1 and WP_066774476.1)

11. O acetylhomoserine  thiol  lyase (AHSERL2), EC 2.5.1.49
   Hydrogen sulfide + O Acetyl L homoserine => Acetate + H+ + L-Homocysteine  (cytosol)
   Genes: WP_066776850.1

12. Homoserine O-succinyltransferase (HSST), EC 2.3.1.46
   L-Homoserine + Succinyl-CoA => CoA + O-Succinyl-L-homoserine  (cytosol)

13. O-succinylhomoserine lyase (L-cysteine) (SHSL1), EC 2.5.1.48
   L-Cysteine + O-Succinyl-L-homoserine => L-Cystathionine + H+ + Succinate  (cytosol)
   Genes: WP_066776850.1

14. Cystathionine b-lyase (CYSTL), EC 4.4.1.8
   L-Cystathionine + H2O => L-Homocysteine + Ammonium + Pyruvate  (cytosol)
   Genes: WP_082922162.1

15. O-succinylhomoserine lyase (H2S) (SHSL2r), EC 2.5.1.48
   Hydrogen sulfide + O-Succinyl-L-homoserine => H+ + L-Homocysteine + Succinate  (cytosol)
   Genes: WP_066776850.1

Genes: WP_066769141.1, WP_082922375.1, WP_066776850.1, WP_082922162.1, WP_066774476.1, WP_066774472.1, WP_066774371.1, WP_066774431.1, WP_066772802.1, WP_082922312.1, WP_066768564.1, WP_066773704.1, WP_066773752.1